# ABC transporters - Streptantibioticus cattleyicolor NRRL 8057 = DSM 46488
KEGG pathway sct02010
Organism: Streptantibioticus cattleyicolor NRRL 8057 = DSM 46488 (Prokaryotes > Bacteria > Actinomycetota > Streptantibioticus)
Projected from a reference pathway through KEGG orthologs, so not all of it need apply to this organism.
Class: Environmental Information Processing > Membrane transport

Interactions and regulation (reference wiring, genes placed by orthology):
- Key: -> activation, -| inhibition, => induced expression, =| repressed expression, --- binding, -+- dissociation, ..> indirect effect, -/- lost interaction, ... state change.
- Orthophosphate is linked to the complex of pstBB + SCAT_2574 [pstA] + pstC + pstS (relation type not given)
- Teichoic acid is linked to the complex of SCAT_4938 [tagH] + tagG/SCAT_4937 [tagG] (relation type not given)
- Alkanesulfonate is linked to the complex of ssuB/SCAT_4609 [ssuB] + SCAT_4610 [ssuC]/SCAT_4721 [ssuC] + SCAT_4611 [ssuA]/SCAT_4723 [ssuA] (relation type not given)
- Hemine is linked to the complex of SCAT_4705 [hrtA] + SCAT_4704 [hrtB] (relation type not given)
- Oleandomycin is linked to the complex of drrA + SCAT_1351 [oleC5]/SCAT_2687 [oleC5] (relation type not given)
- Spermidine/Putrescine is linked to the complex of ydcT + SCAT_p1062 [potB] + potI + potD (relation type not given)
- Molybdate is linked to the complex of SCAT_4039 [modC] + modA (relation type not given)
- L-Amino acid is linked to SCAT_p1373 [aapJ] (relation type not given)
- L-Glutamate is linked to the complex of glnQ + SCAT_4551 [gluD] + SCAT_4552 [gluC] + SCAT_4553 [gluB] (relation type not given)
- Lipoprotein is linked to lolD (relation type not given)
- 2-Aminoethylphosphonate is linked to the complex of phnV + phnT + phnS + phnU (relation type not given)
- Maltose/Maltodextrin is linked to msmX (relation type not given)
- Betaine/Choline/L-Proline is linked to the complex of opuAA/SCAT_3720 [proV] + proW/SCAT_5192 [proW] + SCAT_3722 [proX] (relation type not given)
- Betaine/Choline/L-Proline is linked to the complex of opuCA + SCAT_2642 [opuBD]/SCAT_2643 [opuBD] + SCAT_2641 [opuC] (relation type not given)
- Galactose oligosaccharide/Cyclomaltodextrin/Maltodextrin is linked to the complex of msmX + SCAT_1337 [ganQ] + SCAT_1336 [ganP] + SCAT_1335 [cycB] (relation type not given)
- L-Valine/L-Leucine/L-Isoleucine is linked to SCAT_2389 [livK]/SCAT_5551 [livK] (relation type not given)
- Melibiose/Raffinose/Isomaltotriose is linked to msmX (relation type not given)
- Mannitol/D-Sorbitol is linked to the complex of msmX + SCAT_0433 [smoG] + SCAT_0434 [smoF] + SCAT_0435 [smoE] (relation type not given)
- D-Methionine is linked to the complex of metN + metP + metQ (relation type not given)
- Sucrose/Maltose/alpha,alpha-Trehalose is linked to the complex of SCAT_1999 [aglE] + msmX + SCAT_2001 [aglG] + SCAT_2000 [aglF] (relation type not given)
- Oligopeptide is linked to the complex of appF + oppD + SCAT_3972 [oppC] + SCAT_3971 [oppB] + SCAT_3970 [oppA] (relation type not given)
- alpha,alpha-Trehalose/Maltose is linked to SCAT_3383 [thuE] (relation type not given)
- N-Acetyl-D-glucosamine is linked to the complex of SCAT_4674 [ngcG] + SCAT_4673 [ngcF] + SCAT_4672 [ngcE] (relation type not given)
- Cellobiose is linked to the complex of msmX + SCAT_0068 [cebG] + SCAT_0069 [cebF] + cebE (relation type not given)
- Chitobiose is linked to the complex of SCAT_p1019 [chiG] + SCAT_p1018 [chiF] + SCAT_p1017 [chiE] (relation type not given)
- alpha-1,5-L-Arabinobiose/alpha-1,5-L-Arabinotriose/alpha-1,5-L-Arabinotetraose is linked to msmX (relation type not given)
- Chitobiose is linked to the complex of SCAT_4093 [dasC] + ste + SCAT_4091 [dasA] + msmX (relation type not given)
- Phospholipid is linked to the complex of mkl + SCAT_3222 [mlaE]/SCAT_3223 [mlaE] + SCAT_3224 [mlaD] group (SCAT_3224 [mlaD], SCAT_3225 [mlaD], SCAT_3226 [mlaD], SCAT_3227 [mlaD], SCAT_3228 [mlaD], SCAT_3229 [mlaD]) (relation type not given)
- Coelichelin/Fe-enterobactin is linked to the complex of SCAT_p1221 [desE] + fepD + yusV + fepG (relation type not given)
- D-Glucose/D-Mannose is linked to msmX (relation type not given)
- Adenosine/Inosine/Uridine is linked to the complex of SCAT_3781 [bmpA] + SCAT_3784 [nupC] + yufO + SCAT_3783 [nupB] (relation type not given)
- Zinc cation is linked to the complex of SCAT_1571 [znuC] + SCAT_1572 [znuB] + SCAT_1570 [znuA] (relation type not given)
- D-Xylose is linked to the complex of SCAT_4677 [xylG] + SCAT_4678 [xylH] + SCAT_4676 [xylF] (relation type not given)
- AI-2/D-Ribose/D-Xylose is linked to the complex of rbsA + SCAT_p1158 [rbsC] + SCAT_p0030 [rbsB]/SCAT_p1156 [rbsB] (relation type not given)
- Biotin is linked to the complex of SCAT_p1294 [bioN] + SCAT_p1295 [bioM] + bioY/SCAT_1751 [bioY] (relation type not given)
- Biotin is linked to the complex of SCAT_1421 [ecfT]/SCAT_4458 [ecfT] + bioY/SCAT_1751 [bioY] (relation type not given)

Genes:
- SCAT_4611: ABC transporter, substrate-binding protein [K15553]
- SCAT_4723: putative ABC-type sulfate transporter periplasmic binding protein [K15553]
- SCAT_4610: Binding-protein-dependent transport systems inner membrane component [K15554]
- SCAT_4721: putative transport system integral membrane protein [K15554]
- SCAT_4609: ABC transporter ATP-binding protein [K15555; EC 7.6.2.14]
- ssuB (SCAT_4722): aliphatic sulfonate ABC transporter (ATP-binding protein) [K15555; EC 7.6.2.14]
- modA (SCAT_4040): Molybdate-binding protein [K02020]
- SCAT_4039: putative ABC transporter ATPase and permease component [K02017, K02018; EC 7.3.2.5]
- potD (SCAT_p1063): ABC-transporter polyamine-binding lipoprotein [K11069]
- potI (SCAT_p1061): Polyamine ABC-transporter integral membrane protein [K11070]
- SCAT_p1062: ABC-type spermidine/putrescine transport system, permease component I [K11071]
- ydcT (SCAT_p1064): putative spermidine/putrescine transporter subunit; ATP-binding component of ABC superfamily tranporter [K11072; EC 7.6.2.11]
- phnS (SCAT_1906): putative 2-aminoethylphosphonate-binding periplasmic protein [K11081]
- phnV (SCAT_1907): putative 2-aminoethylphosphonate transport system permease protein phnV [K11082]
- phnU (SCAT_1908): putative 2-aminoethylphosphonate transport system permease protein phnU [K11083]
- phnT (SCAT_1909): putative 2-aminoethylphosphonate import ATP-binding protein phnT [K11084]
- SCAT_3722: putative glycine betaine-binding lipoprotein [K02002]
- SCAT_5192: putative glycine betaine ABC transporter substrate-binding and permease component [K02001]
- proW (SCAT_3721): putative glycine betaine ABC transporter permease protein [K02001]
- SCAT_3720: Glycine betaine ABC transporter ATP-binding protein [K02000; EC 7.6.2.9]
- opuAA (SCAT_5191): glycine betaine ABC transporter (ATP-binding protein) [K02000; EC 7.6.2.9]
- SCAT_2641: Amino acid ABC transporter amino acid-binding protein [K05845]
- SCAT_2642: putative ABC transporter permease protein [K05846]
- SCAT_2643: putative ABC transporter permease [K05846]
- opuCA (SCAT_2644): glycine betaine/carnitine/choline/choline sulfate ABC transporter (ATP-binding protein) [K05847; EC 7.6.2.9]
- msmX (SCAT_2479): multiple sugar-binding transporter ATP-binding protein [K10112; EC 7.5.2.-]
- SCAT_1335: Extracellular solute-binding protein family 1 [K15770]
- SCAT_1336: Maltose permease [K15771]
- SCAT_1337: Maltose permease [K15772]
- SCAT_0435: putative ABC transporter substrate-binding protein [K10227]
- SCAT_0434: putative ABC transporter permease protein [K10228]
- SCAT_0433: Integral membrane sugar transport protein [K10229]
- SCAT_1999: putative multiple sugar ABC transporter solute-binding protein [K10232]
- SCAT_2000: putative multiple sugar ABC transporter permease protein [K10233]
- SCAT_2001: putative ABC transporter permease protein [K10234]
- SCAT_3383: putative Carbohydrate ABC transporter substrate-binding protein, CUT1 family [K10236]
- SCAT_4672: ABC transporter solute-binding protein [K10200]
- SCAT_4673: Transport protein [K10201]
- SCAT_4674: Transmembrane protein [K10202]
- cebE (SCAT_0070): putative cellobiose ABC transporter solute-binding protein [K10240]
- SCAT_0069: Carbohydrate ABC transporter membrane protein 1, CUT1 family [K10241]
- SCAT_0068: Cellobiose transport permease [K10242]
- SCAT_4091: Sugar transporter sugar binding protein [K17329]
- ste (SCAT_4092): putative sugar transporter integral membrane protein [K17330]
- SCAT_4093: Sugar transporter integral membrane protein [K17331]
- SCAT_p1017: Carbohydrate ABC transporter substrate-binding protein, CUT1 family [K17244]
- SCAT_p1018: Carbohydrate ABC transporter membrane protein 1, CUT1 family [K17245]
- SCAT_p1019: Carbohydrate ABC transporter membrane protein 2, CUT1 family [K17246]
- SCAT_3224: Secreted protein [K02067]
- SCAT_3225: putative Mce family protein [K02067]
- SCAT_3226: putative Mce family protein [K02067]
- SCAT_3227: Secreted protein [K02067]
- SCAT_3228: putative Mce family protein [K02067]
- SCAT_3229: conserved protein of unknown function [K02067]
- SCAT_3222: putative YrbE family protein [K02066]
- SCAT_3223: putative YrbE family protein [K02066]
- mkl (SCAT_3221): putative ribonucleotide transport ATP-binding protein mkl [K02065]
- SCAT_3781: Lipoprotein [K07335]
- SCAT_3783: Sugar ABC transporter integral membrane protein [K23535]
- SCAT_3784: Sugar ABC transporter integral membrane protein [K23536]
- yufO (SCAT_3782): putative carbohydrate ABC transporter (ATP-binding protein) [K23537]
- SCAT_p0030: D-ribose ABC transporter permease protein [K10439]
- SCAT_p1156: Monosaccharide ABC transporter substrate-binding protein, CUT2 family [K10439]
- SCAT_p1158: Monosaccharide ABC transporter membrane protein, CUT2 family [K10440]
- rbsA (SCAT_p0029): ribose ABC transporter (ATP-binding protein) [K10441; EC 7.5.2.7]
- rbsA (SCAT_p1157): Ribose import ATP-binding protein rbsA 1 [K10441; EC 7.5.2.7]
- rbsD (SCAT_p0032): ribose ABC transporter (membrane bound ribose binding) [K06726; EC 5.4.99.62]
- SCAT_4676: Solute-binding protein [K10543]
- SCAT_4678: putative simple sugar ABC transporter permease protein [K10544]
- SCAT_4677: putative simple sugar ABC transporter ATP-binding protein [K10545; EC 7.5.2.10]
- pstS (SCAT_2572): Phosphate-binding protein pstS 3 [K02040]
- pstC (SCAT_2573): Phosphate transport system permease protein pstC 2 [K02037]
- SCAT_2574: Phosphate ABC transporter permease protein [K02038]
- pstBB (SCAT_2575): phosphate ABC transporter (ATP-binding protein) [K02036; EC 7.3.2.1]
- SCAT_p1373: Amino acid ABC transporter substrate-binding protein, PAAT family [K09969]
- SCAT_4553: putative glutamate ABC transporter substrate-binding protein [K10005]
- SCAT_4552: putative glutamate ABC transporter permease protein [K10006]
- SCAT_4551: putative glutamate ABC transporter permease protein [K10007]
- glnQ (SCAT_4554): glutamine ABC transporter (ATP-binding protein) [K10008; EC 7.4.2.1]
- SCAT_2389: putative lipoprotein [K01999]
- SCAT_5551: ABC transporter, substrate binding protein [K01999]
- metQ (SCAT_5267): methionine ABC transporter, substrate binding lipoprotein [K02073]
- metP (SCAT_5266): methionine ABC transporter, permease component [K02072]
- metN (SCAT_5265): methionine ABC transporter (ATP-binding protein) [K02071]
- SCAT_3970: putative peptide transport system secreted peptide-binding protein [K15580]
- SCAT_3971: Oligopeptide ABC transporter substrate-binding protein [K15581]
- SCAT_3972: Transport system protein [K15582]
- oppD (SCAT_3973): oligopeptide ABC transporter (ATP-binding protein) [K15583]
- appF (SCAT_3974): oligopeptide ABC transporter (ATP-binding protein) [K10823]
- SCAT_p1221: Periplasmic binding protein [K25287]
- fepD (SCAT_p1220): Ferric enterobactin transport system permease protein fepD [K23186]
- fepG (SCAT_p1219): Ferric enterobactin transport system permease protein fepG [K23187]
- yusV (SCAT_p1218): iron(III)-siderophore transporter (ATP binding component) [K23188; EC 7.2.2.17, 7.2.2.-]
- SCAT_1570: ABC-transporter metal-binding lipoprotein [K09815]
- SCAT_1572: Metal transport system ABC transporter permease [K09816]
- SCAT_1571: putative metal transport ABC transporter [K09817; EC 7.2.2.20]
- SCAT_1751: Biotin synthase [K03523]
- bioY (SCAT_p1293): biotin transporter [K03523]
- SCAT_p1294: putative cobalt transport protein [K16783]
- SCAT_p1295: putative enzyme [K16784; EC 7.6.2.-]
- SCAT_1421: putative cobalt ABC transporter permease protein [K16785]
- SCAT_4458: Cobalt transport protein [K16785]
- tagG (SCAT_3777): putative ABC transporter permease protein [K09692]
- SCAT_4937: ABC transporter integral membrane protein [K09692]
- SCAT_4938: putative ABC transporter ATP-binding protein [K09693; EC 7.5.2.4]
- SCAT_4704: ABC-type antimicrobial peptide transport system, permease component [K09813]
- SCAT_4705: ABC transport system ATP-binding protein [K09814; EC 7.6.2.-]
- SCAT_1351: ABC transporter transmembrane protein [K18233]
- SCAT_2687: ABC transporter, permease component [K18233]
- drrA (SCAT_1350): Daunorubicin resistance ATP-binding protein drrA [K18232]
- lolD (SCAT_3730): Lipoprotein-releasing system ATP-binding protein lolD [K09810; EC 7.6.2.-]
- SCAT_1990: Cell division protein [K09811]
- ftsE (SCAT_1991): cell-division ABC transporter (ATP-binding protein) [K09812]
- SCAT_3205: conserved membrane protein of unknown function [K18887]
- SCAT_3204: conserved membrane protein of unknown function [K18888]
- cydCD (SCAT_3191): putative ABC transporter ATP-binding protein [K16014]
- tlrC (SCAT_p0716): Tylosin resistance ATP-binding [K18230]
